Organism: Solemya velum gill symbiont. Proteins placed by automatic annotation (unreviewed entries).

Sub-pathway: D-ribose 5-phosphate from D-ribulose 5-phosphate (non-oxidative stage)
Step 1 of 1: ribose-5-phosphate isomerase (EC 5.3.1.6). Genes: rpi (JV46_17960, A0A0B0HC20)
  aldehydo-D-ribose 5-phosphate = D-ribulose 5-phosphate [RHEA:14657]

Sub-pathway: D-ribulose 5-phosphate from D-glucose 6-phosphate (oxidative stage)
Step 1 of 3: glucose-6-phosphate dehydrogenase (NADP(+)) (EC 1.1.1.49); glucose-6-phosphate dehydrogenase [NAD(P)(+)] (EC 1.1.1.363). Genes: zwf (JV46_06890, A0A0B0H7K9)
  D-glucose 6-phosphate + NADP(+) = 6-phospho-D-glucono-1,5-lactone + NADPH + H(+) [RHEA:15841]
Step 2 of 3: 6-phosphogluconolactonase (EC 3.1.1.31). Genes: pgl (JV46_06870, A0A0B0HB20)
  6-phospho-D-glucono-1,5-lactone + H2O = 6-phospho-D-gluconate + H(+) [RHEA:12556]

Not placed at a step:
Other members. Genes: JV46_06990 (A0A0B0H359)

Pathway: pentose phosphate pathway (carbohydrate degradation) in Solemya velum gill symbiont.
